beta-Lactam resistance - Streptomyces goshikiensis
KEGG pathway sgk01501
Organism: Streptomyces goshikiensis (Prokaryotes > Bacteria > Actinomycetota > Streptomyces)
The steps and any description are KEGG's general ones. This genome's genes are matched to them by orthology.
Class: Human Diseases > Drug resistance: antimicrobial

[Interactions and regulation (reference wiring, genes placed by orthology)]
bla inhibits beta-Lactam antibiotics.
beta-Lactam antibiotics inhibits PET44_20860 [mrcA], mrdA and PET44_09315 [ftsI].
beta-Lactam antibiotics indirectly activates PET44_21065 [oppA] group (PET44_21065 [oppA], PET44_21095 [oppA], PET44_21070 [oppB], PET44_21100 [oppB], PET44_21075 [oppC], PET44_21105 [oppC], PET44_21080 [oppD], PET44_21110 [oppD], PET44_21085 [oppF], PET44_21115 [oppF]).
beta-Lactam antibiotics activates PET44_05085 [blaR1].
PET44_21065 [oppA] group indirectly activates PET44_11940 [nagZ]/PET44_21725 [nagZ].

[Genes]
PET44_11940: glycoside hydrolase family 3 C-terminal domain-containing protein [K01207; EC 3.2.1.52]
PET44_21725: glycoside hydrolase family 3 protein [K01207; EC 3.2.1.52]
PET44_21065: ABC transporter substrate-binding protein [K15580]
PET44_21095: ABC transporter substrate-binding protein [K15580]
PET44_21070: ABC transporter permease [K15581]
PET44_21100: ABC transporter permease [K15581]
PET44_21075: ABC transporter permease [K15582]
PET44_21105: ABC transporter permease [K15582]
PET44_21080: ABC transporter ATP-binding protein [K15583]
PET44_21110: ABC transporter ATP-binding protein [K15583]
PET44_21085: dipeptide ABC transporter ATP-binding protein [K10823]
PET44_21115: dipeptide ABC transporter ATP-binding protein [K10823]
PET44_05085: M56 family metallopeptidase [K02172]
bla (PET44_06840): class A beta-lactamase [K17836; EC 3.5.2.6]
PET44_20860: transglycosylase domain-containing protein [K05366; EC 2.4.99.28, 3.4.16.4]
mrdA (PET44_11435): penicillin-binding protein 2 [K05515; EC 3.4.16.4]
PET44_09315: penicillin-binding protein 2 [K03587; EC 3.4.16.4]
